Organism: Quisquiliibacterium transsilvanicum. Proteins placed by automatic annotation (unreviewed entries).

Sub-pathway: dimethylallyl diphosphate from (2E)-4-hydroxy-3-methylbutenyl diphosphate
Step 1 of 1: 4-hydroxy-3-methylbut-2-enyl diphosphate reductase (EC 1.17.7.4). Genes: ispH (HNQ70_000860, A0A7W8HF60)
  dimethylallyl diphosphate + 2 oxidized [2Fe-2S]-[ferredoxin] + H2O = (2E)-4-hydroxy-3-methylbut-2-enyl diphosphate + 2 reduced [2Fe-2S]-[ferredoxin] + 2 H(+) [RHEA:24825]
  isopentenyl diphosphate + 2 oxidized [2Fe-2S]-[ferredoxin] + H2O = (2E)-4-hydroxy-3-methylbut-2-enyl diphosphate + 2 reduced [2Fe-2S]-[ferredoxin] + 2 H(+) [RHEA:24488]

Pathway: dimethylallyl diphosphate biosynthesis (isoprenoid biosynthesis) in Quisquiliibacterium transsilvanicum.
